D-glycero-D-manno-heptose 7-phosphate biosynthesis in Candidatus Propionivibrio aalborgensis

Class: Carbohydrate biosynthesis. Proteins placed by automatic annotation (unreviewed entries).

Sub-pathway: D-glycero-alpha-D-manno-heptose 7-phosphate and D-glycero-beta-D-manno-heptose 7-phosphate from sedoheptulose 7-phosphate
Step 1 of 1: D-sedoheptulose-7-phosphate isomerase (EC 5.3.1.28). Genes: yraO (PROAA_1830008, A0A1A8XP97)
  2 D-sedoheptulose 7-phosphate = D-glycero-alpha-D-manno-heptose 7-phosphate + D-glycero-beta-D-manno-heptose 7-phosphate [RHEA:27489]
